Tyrosine metabolism - Bacteroides xylanisolvens
KEGG pathway bxy00350
Organism: Bacteroides xylanisolvens (Prokaryotes > Bacteria > Bacteroidota > Bacteroides)
Genes are placed on KEGG's reference pathway by orthology. The organism may not use every step.
Class: Metabolism > Amino acid metabolism

Reactions:
L-Tyrosine <=> 3-(4-Hydroxyphenyl)pyruvate. L-Tyrosine + 2-Oxoglutarate <=> 3-(4-Hydroxyphenyl)pyruvate + L-Glutamate (R00734, EC 2.6.1.1, 2.6.1.9). Catalysed by aspartate aminotransferase: BXY_09790, BXY_44850; histidinol-phosphate aminotransferase: BXY_26700, BXY_42100.
